Organism: Albimonas pacifica. Proteins placed by automatic annotation (unreviewed entries).

Member: magnesium-protoporphyrin IX monomethyl ester (oxidative) cyclase (EC 1.14.13.81). Genes: acsF (SAMN05216258_102107, A0A1I3CNU7)
  Mg-protoporphyrin IX 13-monomethyl ester + 3 NADPH + 3 O2 + 2 H(+) = 3,8-divinyl protochlorophyllide a + 3 NADP(+) + 5 H2O [RHEA:33235]

Pathway: chlorophyll biosynthesis (porphyrin-containing compound metabolism) in Albimonas pacifica.
